EMBL GEMs Mycoplasma meleagridis ATCC 25294: Transport, extracellular
Organism: Mycoplasma meleagridis ATCC 25294
22 reactions and 3 genes.
The model file names no subsystems; reactions are grouped by the subsystem or pathway that their identifiers have in BiGG, VMH, KEGG or MetaCyc, so a group may be only a fragment of its pathway.

- Acetaldehyde [extracellular space] <-> Acetaldehyde [cytosol]. Acetaldehyde reversible transport, spontaneous (no gene).
- L-Alanine [extracellular space] + H+ [extracellular space] <-> L-Alanine [cytosol] + H+ [cytosol]. L alanine reversible transport via proton symport, no gene assigned.
- L-Arginine [extracellular space] <-> L-Arginine [cytosol]. ARGtiDF, no gene assigned.
- Benzoate [extracellular space] <-> Benzoate [cytosol]. Benzoate transport (diffusion), spontaneous (no gene).
- CO2 [extracellular space] <-> CO2 [cytosol]. CO2 transporter via diffusion, spontaneous (no gene).
- Deoxyinosine [extracellular space] + H+ [extracellular space] -> Deoxyinosine [cytosol] + H+ [cytosol]. Deoxyinosine transport in via proton symport, no gene assigned.
- Glycerol [cytosol] <-> Glycerol [extracellular space]. Glycerol transport via channel, no gene assigned.
- H2O [extracellular space] <-> H2O [cytosol]. H2O transport via diffusion, spontaneous (no gene).
- Hydrogen sulfide [extracellular space] <-> Hydrogen sulfide [cytosol]. H2St, spontaneous (no gene).
- Sodium [extracellular space] + Bicarbonate [extracellular space] <-> Bicarbonate [cytosol] + Sodium [cytosol]. HCO3 NAt, no gene assigned.
- Hypoxanthine [extracellular space] <-> Hypoxanthine [cytosol]. Hypoxanthine transport, no gene assigned.
- H+ [extracellular space] + Potassium [extracellular space] -> H+ [cytosol] + Potassium [cytosol]. Potassium reversible transport  via proton symport, encoded by WP_046096757.1 or (WP_046096756.1 and WP_046096757.1).
- H+ [extracellular space] + L-Lactate [extracellular space] <-> H+ [cytosol] + L-Lactate [cytosol]. L lactate reversible transport via proton symport, no gene assigned.
- L-Lysine [extracellular space] <-> L-Lysine [cytosol]. LYStiDF, no gene assigned.
- H+ [extracellular space] + L-Methionine [extracellular space] <-> H+ [cytosol] + L-Methionine [cytosol]. L methionine reversible transport via proton symport, no gene assigned.
- Ammonium [extracellular space] <-> Ammonium [cytosol]. Ammonia reversible transport, spontaneous (no gene).
- H2O [cytosol] + NMN [extracellular space] -> H+ [cytosol] + Nicotinamide [cytosol] + Alpha-D-Ribose 5-phosphate [cytosol]. NMN transport via NMN glycohydrolase (EC 3.2.2.14), no gene assigned.
- H+ [extracellular space] + NMN [extracellular space] -> H+ [cytosol] + NMN [cytosol]. Nmntp, no gene assigned.
- O2 [extracellular space] <-> O2 [cytosol]. O2 transport  diffusion, spontaneous (no gene).
- H+ [extracellular space] + Thiamin [extracellular space] -> H+ [cytosol] + Thiamin [cytosol]. Thiamine transport in via proton symport, no gene assigned.
- Ornithine [extracellular space] <-> Ornithine [cytosol]. Ornithine transport via diffusion, no gene assigned.
- Ornithine [cytosol] + Putrescine [extracellular space] <-> Putrescine [cytosol] + Ornithine [extracellular space]. Putrescine/ornithine antiporter, encoded by WP_046096883.1.